# Lipid metabolism > lipid degradation > phospholipase activities > phospholipase D activities

Organism: Brassica rapa
Source: MapMan bin assignment (PLAZA 5.0)

Lipid metabolism > lipid degradation > phospholipase activities > phospholipase D activities > phospholipase D (PLD-alpha) (5):
BraA05t20787Z BraA01t03886Z BraA08t32261Z BraA06t26532Z BraA02t08942Z

Lipid metabolism > lipid degradation > phospholipase activities > phospholipase D activities > phospholipase D (PLD-beta/gamma) (5):
- BraA02t07399Z
- BraA03t12139Z
- BraA03t12140Z
- BraA09t38294Z
- BraA10t42297Z

Lipid metabolism > lipid degradation > phospholipase activities > phospholipase D activities > phospholipase D (PLD-delta) (4):
BraA01t00274Z, BraA03t15457Z, BraA08t32787Z, BraA08t34116Z

Lipid metabolism > lipid degradation > phospholipase activities > phospholipase D activities > phospholipase D (PLD-epsilon) (1):
- BraA06t23251Z

Lipid metabolism > lipid degradation > phospholipase activities > phospholipase D activities > phospholipase D (PLD-zeta) (2):
BraA01t04485Z, BraA05t22106Z

Identifier: 5.7.2.4
Parent bin: Lipid metabolism > lipid degradation > phospholipase activities
Child terms with annotated genes: Lipid metabolism > lipid degradation > phospholipase activities > phospholipase D activities > phospholipase D (PLD-alpha) (5); Lipid metabolism > lipid degradation > phospholipase activities > phospholipase D activities > phospholipase D (PLD-beta/gamma) (5); Lipid metabolism > lipid degradation > phospholipase activities > phospholipase D activities > phospholipase D (PLD-delta) (4); Lipid metabolism > lipid degradation > phospholipase activities > phospholipase D activities > phospholipase D (PLD-epsilon) (1); Lipid metabolism > lipid degradation > phospholipase activities > phospholipase D activities > phospholipase D (PLD-zeta) (2)
